A KEGG organism pathway
Organism: Struthio camelus australis (South African ostrich) (Eukaryotes > Animals > Birds > Palaeognathae)
The steps and any description are KEGG's general ones. This genome's genes are matched to them by orthology.

Genes
* EZH1 (104153616): LOW QUALITY PROTEIN: histone-lysine N-methyltransferase EZH1 [K17451; EC 2.1.1.356]
* EZH2 (104150320): histone-lysine N-methyltransferase EZH2 isoform X1 [K11430; EC 2.1.1.356]
* EED (104142609): polycomb protein EED [K11462]
* SUZ12 (104146745): polycomb protein SUZ12 [K11463]
* RBBP4 (104148060): histone-binding protein RBBP4 [K10752]
* RBBP7 (104140450): histone-binding protein RBBP7 [K11659]
* MTF2 (104149064): metal-response element-binding transcription factor 2 [K11485]
* 104148089: uncharacterized protein C17orf96 homolog [K26259]
* 104138152: uncharacterized protein C10orf12 homolog [K26260]
* LCOR (104138115): ligand-dependent corepressor [K26260]
* AEBP2 (104142143): zinc finger protein AEBP2 [K17452]
* JARID2 (104153083): protein Jumonji isoform X1 [K11478]
* BAP1 (104139418): ubiquitin carboxyl-terminal hydrolase BAP1 [K08588; EC 3.4.19.12]
* ASXL3 (104149451): putative Polycomb group protein ASXL3 isoform X1 [K11471]
* ASXL2 (104140727): putative Polycomb group protein ASXL2 [K11471]
* OGT (104150600): UDP-N-acetylglucosamine--peptide N-acetylglucosaminyltransferase 110 kDa subunit [K09667; EC 2.4.1.255]
* MBD5 (104138730): methyl-CpG-binding domain protein 5 isoform X1 [K23219]
* FOXK1 (104153961): forkhead box protein K1 [K09404]
* FOXK2 (104143507): forkhead box protein K2 [K09404]
* RNF2 (104142620): E3 ubiquitin-protein ligase RING2 [K10695; EC 2.3.2.27]
* 104143296: uncharacterized protein LOC104143296 [K11459]
* CBX2 (104149170): LOW QUALITY PROTEIN: chromobox protein homolog 2 [K11451]
* CBX4 (104149181): E3 SUMO-protein ligase CBX4 [K11452; EC 2.3.2.-]
* CBX6 (104137954): chromobox protein homolog 6 [K11453]
* CBX7 (104137955): chromobox protein homolog 7 [K11454]
* CBX8 (104149171): chromobox protein homolog 8 isoform X1 [K11455]
* PHC1 (104152050): polyhomeotic-like protein 1 isoform X1 [K11456]
* PHC3 (104143314): polyhomeotic-like protein 3 isoform X1 [K11458]
* SCML2 (104140453): LOW QUALITY PROTEIN: sex comb on midleg-like protein 2 [K11465]
* SCMH1 (104152408): polycomb protein SCMH1 isoform X1 [K11461]
* SFMBT2 (104147614): scm-like with four MBT domains protein 2 [K26269]
* SFMBT1 (104147020): scm-like with four MBT domains protein 1 [K26269]
* 104151770: aurora kinase B-A-like [K11479; EC 2.7.11.1]
* UBE2D2 (104150494): ubiquitin-conjugating enzyme E2 D2 [K06689; EC 2.3.2.23]
* UBE2D3 (104153445): ubiquitin-conjugating enzyme E2 D3 [K06689; EC 2.3.2.23]
* UBE2D1 (104144357): ubiquitin-conjugating enzyme E2 D1 isoform X1 [K06689; EC 2.3.2.23]
* USP45 (104149290): ubiquitin carboxyl-terminal hydrolase 45 [K11844; EC 3.4.19.12]
* USP16 (104139470): ubiquitin carboxyl-terminal hydrolase 16 isoform X1 [K11844; EC 3.4.19.12]
* RYBP (104153269): RING1 and YY1-binding protein [K11469]
* YAF2 (104153332): YY1-associated factor 2 [K11468]
* KDM2A (104140371): lysine-specific demethylase 2A [K10276; EC 1.14.11.27]
* KDM2B (104138796): lysine-specific demethylase 2B isoform X1 [K10276; EC 1.14.11.27]
* BCOR (104151458): BCL-6 corepressor isoform X1 [K23215]
* BCORL1 (104142864): BCL-6 corepressor-like protein 1 [K26199]
* SKP1 (104146927): S-phase kinase-associated protein 1 [K03094]
* USP7 (104149726): ubiquitin carboxyl-terminal hydrolase 7 [K11838; EC 3.4.19.12]
* 104141138: polycomb group RING finger protein 3 [K11488]
* 104144434: polycomb group RING finger protein 3-like [K11488]
* PCGF5 (104145987): polycomb group RING finger protein 5 isoform X1 [K11489]
* AUTS2 (104146256): autism susceptibility gene 2 protein [K23214]
* FBRSL1 (104138847): fibrosin-1-like protein isoform X1 [K26254]
* DCAF7 (104144773): DDB1- and CUL4-associated factor 7 [K11805]
* TEX10 (104148970): testis-expressed sequence 10 protein isoform X1 [K14827]
* EP300 (104137896): LOW QUALITY PROTEIN: histone acetyltransferase p300 [K04498; EC 2.3.1.48]
* CREBBP (104143885): CREB-binding protein isoform X1 [K04498; EC 2.3.1.48]
* PCGF6 (104138138): polycomb group RING finger protein 6 [K11470]
* E2F6 (104141837): transcription factor E2F6 isoform X1 [K09390]
* TFDP1 (104138052): transcription factor Dp-1 isoform X1 [K04683]
* 104146982: protein max-like [K04453]
* MGA (104150399): MAX gene-associated protein [K23399]
* L3MBTL3 (104153108): lethal(3)malignant brain tumor-like protein 3 isoform X1 [K24387]
* L3MBTL1 (104146919): lethal(3)malignant brain tumor-like protein 1 isoform X1 [K24387]
* L3MBTL2 (104137898): lethal(3)malignant brain tumor-like protein 2 isoform X1 [K24387]
* 104139569: lethal(3)malignant brain tumor-like protein 4 isoform X1 [K24387]
* CBX3 (104145098): chromobox protein homolog 3 [K11586]
* WDR5 (104138236): WD repeat-containing protein 5 [K14963]
* HDAC1 (104148049): histone deacetylase 1 [K06067; EC 3.5.1.98]
* HDAC2 (104148496): histone deacetylase 2 [K06067; EC 3.5.1.98]

Name of this pathway: Polycomb repressive complex - Struthio camelus australis (South African ostrich)
KEGG pathway scam03083
Class: Genetic Information Processing > Chromosome
